Pathway: lisinopril pharmacodynamics pathway
Species: Ictidomys tridecemlineatus
Database: Rat Genome Database Pathway Ontology annotations
Description: The pathway of lisinopril-target interaction and of the biochemical or physiological responses to drug. The drug is an ACE inhibitor used for the treatment of hypertension and also for other cardiovascular and kidney diseases. Genetic variations can cause differences in the response of the organism to the drug.
Identifier: PW:0001720
Parent terms: is a ACE inhibitor pharmacodynamics pathway; is a lisinopril drug pathway
Evidence codes: ISO sequence orthology

Genes annotated directly: ISO from SMPDB (4):
Ren LOC101968921 Agtr1 Agt
